Histidine biosynthesis in Parasphaerochaeta coccoides DSM 17374

Genome GCF_000208385.1 (Spirochaetota); 11 of 11 orthologous groups present.

- PrsA, Phosphoribosylpyrophosphate synthetase (COG0462; EC 2.7.6.1): SPICO_RS05365 (WP_013739662.1, 432 aa)
- HisG, ATP phosphoribosyltransferase (COG0040; EC 2.4.2.17): SPICO_RS07285 (WP_013740026.1, 292 aa)
- HisI2, Phosphoribosyl-ATP pyrophosphohydrolase (COG0140; EC 3.6.1.31): SPICO_RS07250 (WP_013740019.1, 203 aa)
- HisI1, Phosphoribosyl-AMP cyclohydrolase (COG0139; EC 3.5.4.19): SPICO_RS07250 (WP_013740019.1, 203 aa)
- HisA, Phosphoribosylformimino-5-aminoimidazole carboxamide ribonucleotide (ProFAR) isomerase (COG0106; EC 5.3.1.16): SPICO_RS07260 (WP_013740021.1, 249 aa)
- HisF, Imidazole glycerol-phosphate, synthase subunit (COG0107; EC 4.3.2.10): SPICO_RS07255 (WP_013740020.1, 263 aa)
- HisH, Imidazole glycerol-phosphate synthase, glutamine amidotransferase subunit (COG0118; EC 4.3.2.10): SPICO_RS07265 (WP_013740022.1, 203 aa)
- HisB2, Imidazole glycerol-phosphate dehydratase (COG0131; EC 4.2.1.19): SPICO_RS07270 (WP_013740023.1, 386 aa)
- HisB1/GmhB, Histidinol phosphatase, HAD superfamily (COG0241; EC 3.1.3.15): SPICO_RS07270 (WP_013740023.1, 386 aa)
- HIS2, Histidinol phosphatase, PHP family (COG1387; EC 3.1.3.15): SPICO_RS08340 (WP_013740227.1, 283 aa), SPICO_RS10465 (WP_245523220.1, 130 aa)
- HisD, Histidinol dehydrogenase (COG0141; EC 1.1.1.23): SPICO_RS07280 (WP_013740025.1, 451 aa)
